Organism: Flavobacterium stagni. Proteins placed by automatic annotation (unreviewed entries).

Other members. Genes: fahA (EQG61_11200, A0A4Q1K6I2)

Pathway: L-phenylalanine degradation (amino-acid degradation) in Flavobacterium stagni.
